Organism: Homo sapiens

Components:
1. EPHX4 (Epoxide hydrolase 4, UniProt Q8IUS5)
2. PLEKHB2 (Pleckstrin homology domain-containing family B member 2, UniProt Q96CS7)
3. CGRRF1 (Cell growth regulator with RING finger domain protein 1, UniProt Q99675)

hu.MAP: huMAP3_03580.1
Evidence: machine learning method evidence used in automatic assertion (ECO:0008004)

Complex: Predicted complex CGRRF1-EPHX4-PLEKHB2
Complex Portal accession: CPX-18750